Heme biosynthesis in Rubinisphaera brasiliensis DSM 5305

Genome GCF_000165715.2 (Planctomycetota); 10 of 14 orthologous groups present.

- GlnS, Glutamyl-tRNA synthetase (COG0008; EC 6.1.1.17): PLABR_RS12475 (WP_013628805.1, 560 aa), PLABR_RS12480 (WP_013628806.1, 527 aa)
  tRNA(Glu) + L-glutamate + ATP = L-glutamyl-tRNA(Glu) + AMP + diphosphate
- HemA, Glutamyl-tRNA reductase (COG0373; EC 1.2.1.70): PLABR_RS00155 (WP_013626407.1, 427 aa)
  (S)-4-amino-5-oxopentanoate + tRNA(Glu) + NADP(+) = L-glutamyl-tRNA(Glu) + NADPH + H(+)
- HemL, Glutamate-1-semialdehyde aminotransferase (COG0001; EC 5.4.3.8): PLABR_RS24030 (WP_013631058.1, 428 aa)
  (S)-4-amino-5-oxopentanoate = 5-aminolevulinate
- HemB, Delta-aminolevulinic acid dehydratase (porphobilinogen synthase) (COG0113; EC 4.2.1.24): PLABR_RS20125 (WP_013630305.1, 337 aa)
  2 5-aminolevulinate = porphobilinogen + 2 H2O + H(+)
- HemC, Porphobilinogen deaminase (COG0181; EC 2.5.1.61): PLABR_RS10575 (WP_013628428.1, 329 aa)
  4 porphobilinogen + H2O = hydroxymethylbilane + 4 NH4(+)
- HemD, Uroporphyrinogen-III synthase (COG1587; EC 4.2.1.75): PLABR_RS10485 (WP_013628412.1, 509 aa), PLABR_RS14320 (WP_013629161.1, 267 aa)
  hydroxymethylbilane = uroporphyrinogen III + H2O
- HemE, Uroporphyrinogen-III decarboxylase (COG0407; EC 4.1.1.37): PLABR_RS12095 (WP_013628731.1, 345 aa)
  uroporphyrinogen III + 4 H(+) = coproporphyrinogen III + 4 CO2
- HemN, Coproporphyrinogen III oxidase, SAM-dependent (COG0635; EC 1.3.98.3): PLABR_RS10250 (WP_013628363.1, 440 aa), PLABR_RS17230 (WP_013629738.1, 391 aa)
  coproporphyrinogen III + 2 S-adenosyl-L-methionine = protoporphyrinogen IX + 2 5'-deoxyadenosine + 2 L-methionine + 2 CO2
- HemY, Protoporphyrinogen IX oxidase (COG1232; EC 1.3.3.4): PLABR_RS12100 (WP_150106053.1, 496 aa)
  protoporphyrinogen IX + 3 O2 = protoporphyrin IX + 3 H2O2
- HemH, Protoheme ferro-lyase (ferrochelatase) (COG0276; EC 4.99.1.1): PLABR_RS03275 (WP_013627012.1, 347 aa)
Not found in this genome: HemF (COG0408), FldA (COG0716), HemJ (COG1981), CysG2 (COG1648)
